GDP-L-fucose biosynthesis I (from GDP-D-mannose) in Minicystis rosea
Subsystem of Minicystis-rosea (paromita98/RECONSTRUCTION-OF-GENOME-SCALE-METABOLIC-MODEL), a genome-scale metabolic model of Minicystis rosea. It holds 4 reactions and 1 gene.

- GDP-mannose → H2O + GDP-4-dehydro-D-rhamnose in the cytosol. GDP-mannose 4,6-hydro-lyase (GDP-4-dehydro-6-deoxy-D-mannose-forming) (EC 4.2.1.47), encoded by NZ_CP016211_1_8651209_8652183.
- NADP + GDP-L-fucose ⇌ H+ + NADPH + GDP-4-dehydro-D-rhamnose in the cytosol. GDP-L-fucose:NADP+ 4-oxidoreductase (3,5-epimerizing) (EC 1.1.1.271), no gene assigned.
- GDP-4-dehydro-D-rhamnose ⇌ GDP-4-keto-6-L-deoxygalactose in the cytosol. rxn04865 (EC 1.1.1.271), no gene assigned.
- H+ + NADPH + GDP-4-keto-6-L-deoxygalactose ⇌ NADP + GDP-L-fucose in the cytosol. rxn04866 (EC 1.1.1.271), no gene assigned.